Photosystem I in Lutibacter profundi LP1

Genome GCF_001543325.1 (Bacteroidota); 2 of 17 orthologous groups present.

- Ycf3, Photosystem I assembly protein Ycf3, contains TPR repeats (COG5713): Lupro_RS05640 (WP_068207113.1, 456 aa)
- Ycf37, Photosystem I assembly protein Ycf37, contains TPR repeats (COG5714): Lupro_RS09035 (WP_082703888.1, 664 aa)
Not found in this genome: PsaA (COG5701), PsaB (COG5702), PsaC (COG5703), PsaD (COG5704), PsaE (COG5705), PsaF (COG5706), PsaI (COG5707), PsaJ (COG5708), PsaK (COG5709), PsaL (COG5710), PsaM (COG5711), Ycf4 (COG5712), Ycf33 (COG5715), LHCA5 (COG5743), PsaX (COG5745)
